A KEGG organism pathway
Organism: Vibrio mimicus (Prokaryotes > Bacteria > other Gammaproteobacteria > Vibrio)
Projected from a reference pathway through KEGG orthologs, so not all of it need apply to this organism.

[Genes]
AL543_04265: D-alanine--D-alanine ligase [K01921; EC 6.3.2.4]
alr (AL543_10960): alanine racemase [K01775; EC 5.1.1.1]
murF (AL543_06820): UDP-N-acetylmuramoyl-tripeptide--D-alanyl-D-alanine ligase [K01929; EC 6.3.2.10]
AL543_06815: phospho-N-acetylmuramoyl-pentapeptide-transferase [K01000; EC 2.7.8.13]
murG (AL543_06800): undecaprenyldiphospho-muramoylpentapeptide beta-N-acetylglucosaminyltransferase [K02563; EC 2.4.1.227]

The pathway described above: Vancomycin resistance - Vibrio mimicus
KEGG pathway vmi01502
Class: Human Diseases > Drug resistance: antimicrobial
